DNA damage response > homologous recombination repair (HR) > Smc5-Smc6 complex > NSE1-NSE3-NSE4 subcomplex
Digitaria exilis, MapMan bin assignment (PLAZA 5.0)

Identifier: 14.3.6.2
Parent bin: DNA damage response > homologous recombination repair (HR) > Smc5-Smc6 complex
Child terms with annotated genes: DNA damage response > homologous recombination repair (HR) > Smc5-Smc6 complex > NSE1-NSE3-NSE4 subcomplex > Kleisin-like bridging component NSE4 (6); DNA damage response > homologous recombination repair (HR) > Smc5-Smc6 complex > NSE1-NSE3-NSE4 subcomplex > ubiquitin ligase component NSE1 (3); DNA damage response > homologous recombination repair (HR) > Smc5-Smc6 complex > NSE1-NSE3-NSE4 subcomplex > component NSE3 (3)

DNA damage response > homologous recombination repair (HR) > Smc5-Smc6 complex > NSE1-NSE3-NSE4 subcomplex > Kleisin-like bridging component NSE4 (6):
Dexi1A01G0007660 Dexi1B01G0007490 Dexi4A01G0017730 Dexi4B01G0017360 Dexi6A01G0018020 Dexi6B01G0016670

DNA damage response > homologous recombination repair (HR) > Smc5-Smc6 complex > NSE1-NSE3-NSE4 subcomplex > ubiquitin ligase component NSE1 (3):
Dexi3A01G0001600, Dexi8B01G0001510, Dexi8A01G0001620

DNA damage response > homologous recombination repair (HR) > Smc5-Smc6 complex > NSE1-NSE3-NSE4 subcomplex > component NSE3 (3):
Dexi2A01G0003100, Dexi2B01G0002870, DexiUA01G0009130
